A KEGG organism pathway
Organism: Candidatus Reidiella endopervernicosa (Prokaryotes > Bacteria > other Gammaproteobacteria > Reidiella)
Projected from a reference pathway through KEGG orthologs, so not all of it need apply to this organism.

[Interactions and regulation (reference wiring, genes placed by orthology)]
  Key: -> activation, -| inhibition, => induced expression, =| repressed expression, --- binding, -+- dissociation, ..> indirect effect, -/- lost interaction, ... state change.
  Orthophosphate is linked to phoR (relation type not given)
  phoR -> phoB (phosphorylation)
  Nitrate/Nitrite is linked to HUE57_08945 [narX]/HUE57_08955 [narX]/HUE57_10990 [narX] (relation type not given)
  HUE57_08945 [narX]/HUE57_08955 [narX]/HUE57_10990 [narX] -> narL/HUE57_10985 [narL] (phosphorylation)
  narL/HUE57_10985 [narL] => HUE57_08970 [narG]; narH; narJ; narI
  Magnesium cation is linked to HUE57_03035 [phoQ] (relation type not given)
  HUE57_03035 [phoQ] -> HUE57_03030 [phoP] (phosphorylation)
  Polymyxin B is linked to HUE57_03035 [phoQ] (relation type not given)
  Potassium cation is linked to HUE57_06265 [envZ] (relation type not given)
  HUE57_16735 [regX3] => pstS/HUE57_10940 [pstS]/HUE57_16715 [pstS]
  csrA => HUE57_12605 [barA]/HUE57_13275 [barA]/HUE57_18500 [barA]
  HUE57_12605 [barA]/HUE57_13275 [barA]/HUE57_18500 [barA] -> uvrY (phosphorylation)
  HUE57_01145 [baeS] -> HUE57_01150 [baeR] (phosphorylation)
  glnD -> HUE57_15405 [glnB]
  HUE57_15405 [glnB] -> glnL
  glnL -> ntrC (phosphorylation)
  ntrC => glnA
  Nitrogen is linked to glnL and HUE57_02335 [ntrY] (relation type not given)
  HUE57_02335 [ntrY] -> HUE57_02330 [ntrX] (phosphorylation)
  HUE57_15420 [pilS] -> the complex of HUE57_15425 [pilR] + HUE57_07545 [rpoN] (phosphorylation)
  the complex of HUE57_15425 [pilR] + HUE57_07545 [rpoN] => HUE57_06715 [pilA]/HUE57_07980 [pilA]
  the complex of HUE57_00245 [pilJ] + HUE57_00225 [chpA] + HUE57_00250 [pilI] -> HUE57_00260 [pilG]; HUE57_00255 [pilH] (phosphorylation)
  the complex of HUE57_14145 [cheA] + HUE57_02495 [aer] group (HUE57_02495 [aer], HUE57_02500 [aer], HUE57_02505 [aer], HUE57_01460 [mcp], HUE57_05620 [mcp], HUE57_05660 [mcp], HUE57_06485 [mcp], HUE57_06970 [mcp], HUE57_08150 [mcp], HUE57_09400 [mcp], HUE57_09415 [mcp], HUE57_12180 [mcp], HUE57_12210 [mcp], HUE57_12215 [mcp], HUE57_12235 [mcp], HUE57_14330 [mcp], HUE57_14850 [mcp], HUE57_14855 [mcp], HUE57_16940 [mcp], HUE57_17005 [mcp]) + HUE57_12135 [cheW] group (HUE57_12135 [cheW], HUE57_12205 [cheW], HUE57_14115 [cheW], HUE57_14120 [cheW]) -> cheY group (cheY, HUE57_09590 [cheY], HUE57_12150 [cheY], HUE57_12195 [cheY]); HUE57_12230 [cheB]/HUE57_14130 [cheB]/HUE57_14140 [cheB]; HUE57_12140 [cheV]/HUE57_14210 [cheV] (phosphorylation)
  HUE57_12230 [cheB]/HUE57_14130 [cheB]/HUE57_14140 [cheB] -| HUE57_02495 [aer] group (demethylation)
  HUE57_11540 [cheR]/HUE57_12220 [cheR]/HUE57_14185 [cheR] -> HUE57_02495 [aer] group (methylation)
  the complex of HUE57_08285 [wspA] + HUE57_08290 [wspB]/HUE57_08310 [wspD] -> HUE57_10770 [wspR]; cheB (phosphorylation)
  cheB -| HUE57_08285 [wspA] (demethylation)
  HUE57_10770 [wspR] is linked to 3',5'-Cyclic diGMP (relation type not given)
  HUE57_00225 [chpA] -> HUE57_00215 [chpB] (phosphorylation)
  HUE57_00215 [chpB] -| HUE57_00245 [pilJ] (demethylation)
  HUE57_00240 [pilK] -> HUE57_00245 [pilJ] (methylation)
  HUE57_08295 [wspC] -> HUE57_08285 [wspA] (methylation)
  HUE57_14970 [hsbR]/HUE57_15285 [hsbR] -| HUE57_14980 [hsbA] (phosphorylation)
  HUE57_14980 [hsbA] -| flgM

[Genes]
  phoR (HUE57_00730): phosphate regulon sensor histidine kinase PhoR [K07636; EC 2.7.13.3]
  phoB (HUE57_00735): phosphate regulon transcriptional regulator PhoB [K07657]
  HUE57_16735: response regulator transcription factor [K07776]
  pstS (HUE57_00725): phosphate ABC transporter substrate-binding protein PstS family protein [K02040]
  HUE57_10940: substrate-binding domain-containing protein [K02040]
  HUE57_16715: substrate-binding domain-containing protein [K02040]
  HUE57_03035: GHKL domain-containing protein [K07637; EC 2.7.13.3]
  HUE57_03030: response regulator transcription factor [K07660]
  HUE57_06265: ATP-binding protein [K07638; EC 2.7.13.3]
  HUE57_06120: trypsin-like peptidase domain-containing protein [K04771; EC 3.4.21.107]
  HUE57_12660: DegQ family serine endoprotease [K04771; EC 3.4.21.107]
  HUE57_01145: HAMP domain-containing protein [K07642; EC 2.7.13.3]
  HUE57_01150: response regulator [K07664]
  HUE57_14005: MotA/TolQ/ExbB proton channel family protein [K02556]
  dnaA (HUE57_03170): chromosomal replication initiator protein DnaA [K02313]
  HUE57_10875: hypothetical protein [K08479; EC 2.7.13.3]
  HUE57_13945: response regulator transcription factor [K18344]
  HUE57_03940: histidine kinase [K08082; EC 2.7.13.3]
  HUE57_13005: UDP-glucose/GDP-mannose dehydrogenase family protein [K00066; EC 1.1.1.132]
  HUE57_08945: hypothetical protein [K07673; EC 2.7.13.3]
  HUE57_08955: type IV pili methyl-accepting chemotaxis transducer N-terminal domain-containing protein [K07673; EC 2.7.13.3]
  HUE57_10990: GAF domain-containing protein [K07673; EC 2.7.13.3]
  narL (HUE57_08940): two-component system response regulator NarL [K07684]
  HUE57_10985: response regulator [K07684]
  HUE57_08970: nitrate reductase subunit alpha [K00370; EC 1.7.5.1, 1.7.99.-]
  narH (HUE57_08975): nitrate reductase subunit beta [K00371; EC 1.7.5.1, 1.7.99.-]
  narI (HUE57_08985): respiratory nitrate reductase subunit gamma [K00374; EC 1.7.5.1, 1.7.99.-]
  narJ (HUE57_08980): nitrate reductase molybdenum cofactor assembly chaperone [K00373]
  HUE57_12605: hypothetical protein [K07678; EC 2.7.13.3]
  HUE57_13275: response regulator [K07678; EC 2.7.13.3]
  HUE57_18500: HAMP domain-containing protein [K07678; EC 2.7.13.3]
  uvrY (HUE57_11285): UvrY/SirA/GacA family response regulator transcription factor [K07689]
  csrA (HUE57_14375): carbon storage regulator CsrA [K03563]
  glnD (HUE57_12990): [protein-PII] uridylyltransferase [K00990; EC 2.7.7.59]
  HUE57_15405: P-II family nitrogen regulator [K04751]
  glnL (HUE57_03535): nitrogen regulation protein NR(II) [K07708; EC 2.7.13.3]
  ntrC (HUE57_03530): nitrogen regulation protein NR(I) [K07712]
  glnA (HUE57_03255): glutamate--ammonia ligase [K01915; EC 6.3.1.2]
  HUE57_02335: HAMP domain-containing protein [K13598; EC 2.7.13.3]
  HUE57_02330: sigma-54-dependent Fis family transcriptional regulator [K13599]
  HUE57_09890: sigma-54-dependent Fis family transcriptional regulator [K07713]
  HUE57_12465: sigma 54-interacting transcriptional regulator [K07714]
  HUE57_15420: hypothetical protein [K02668; EC 2.7.13.3]
  HUE57_15425: sigma-54-dependent Fis family transcriptional regulator [K02667]
  HUE57_07545: RNA polymerase factor sigma-54 [K03092]
  HUE57_06715: pilin [K02650]
  HUE57_07980: pilin [K02650]
  HUE57_11540: hypothetical protein [K00575; EC 2.1.1.80]
  HUE57_12220: protein-glutamate O-methyltransferase CheR [K00575; EC 2.1.1.80]
  HUE57_14185: methyltransferase domain-containing protein [K00575; EC 2.1.1.80]
  HUE57_01460: type IV pili methyl-accepting chemotaxis transducer N-terminal domain-containing protein [K03406]
  HUE57_05620: CZB domain-containing protein [K03406]
  HUE57_05660: methyl-accepting chemotaxis protein [K03406]
  HUE57_06485: methyl-accepting chemotaxis protein [K03406]
  HUE57_06970: methyl-accepting chemotaxis protein [K03406]
  HUE57_08150: methyl-accepting chemotaxis protein [K03406]
  HUE57_09400: methyl-accepting chemotaxis protein [K03406]
  HUE57_09415: methyl-accepting chemotaxis protein [K03406]
  HUE57_12180: methyl-accepting chemotaxis protein [K03406]
  HUE57_12210: nitrate- and nitrite sensing domain-containing protein [K03406]
  HUE57_12215: MCP four helix bundle domain-containing protein [K03406]
  HUE57_12235: hypothetical protein [K03406]
  HUE57_14330: methyl-accepting chemotaxis protein [K03406]
  HUE57_14850: methyl-accepting chemotaxis protein [K03406]
  HUE57_14855: methyl-accepting chemotaxis protein [K03406]
  HUE57_16940: methyl-accepting chemotaxis protein [K03406]
  HUE57_17005: methyl-accepting chemotaxis protein [K03406]
  HUE57_02495: methyl-accepting chemotaxis protein [K03776]
  HUE57_02500: methyl-accepting chemotaxis protein [K03776]
  HUE57_02505: methyl-accepting chemotaxis protein [K03776]
  HUE57_12135: chemotaxis protein CheW [K03408]
  HUE57_12205: purine-binding chemotaxis protein CheW [K03408]
  HUE57_14115: chemotaxis protein CheW [K03408]
  HUE57_14120: chemotaxis protein CheW [K03408]
  HUE57_14145: chemotaxis protein CheA [K03407; EC 2.7.13.3]
  HUE57_09590: response regulator [K03413]
  HUE57_12150: response regulator [K03413]
  HUE57_12195: response regulator [K03413]
  cheY (HUE57_14155): chemotaxis protein CheY [K03413]
  HUE57_12230: chemotaxis response regulator protein-glutamate methylesterase [K03412; EC 3.1.1.61, 3.5.1.44]
  HUE57_14130: hypothetical protein [K03412; EC 3.1.1.61, 3.5.1.44]
  HUE57_14140: response regulator [K03412; EC 3.1.1.61, 3.5.1.44]
  HUE57_12140: purine-binding chemotaxis protein CheW [K03415]
  HUE57_14210: chemotaxis protein CheV [K03415]
  HUE57_00240: protein-glutamate O-methyltransferase CheR [K02661]
  HUE57_00245: type IV pili methyl-accepting chemotaxis transducer N-terminal domain-containing protein [K02660]
  HUE57_00250: chemotaxis protein CheW [K02659]
  HUE57_00225: Hpt domain-containing protein [K06596]
  HUE57_00260: response regulator [K02657]
  HUE57_00255: response regulator [K02658]
  HUE57_00215: chemotaxis protein CheB [K06597]
  HUE57_00205: chemotaxis protein CheW [K06598]
  HUE57_08295: protein-glutamate O-methyltransferase CheR [K13486]
  HUE57_08285: HAMP domain-containing protein [K13487]
  HUE57_08290: purine-binding chemotaxis protein CheW [K13488]
  HUE57_08310: hypothetical protein [K13489]
  cheB (HUE57_08345): chemotaxis-specific protein-glutamate methyltransferase CheB [K13491; EC 3.1.1.61]
  HUE57_10770: diguanylate cyclase [K11444; EC 2.7.7.65]
  HUE57_02685: TRAP transporter substrate-binding protein [K11688]
  HUE57_02645: TRAP transporter small permease subunit [K11689]
  HUE57_02650: TRAP transporter large permease subunit [K11690]
  HUE57_12855: cyclic nucleotide-binding domain-containing protein [K10914]
  HUE57_12860: helix-turn-helix domain-containing protein [K10914]
  crp (HUE57_18400): cAMP-activated global transcriptional regulator CRP [K10914]
  HUE57_02545: hypothetical protein [K00411; EC 7.1.1.8]
  petA (HUE57_07685): ubiquinol-cytochrome c reductase iron-sulfur subunit [K00411; EC 7.1.1.8]
  HUE57_07690: cytochrome bc complex cytochrome b subunit [K00412]
  HUE57_07695: cytochrome c1 [K00413]
  ccoN (HUE57_00985): cytochrome-c oxidase, cbb3-type subunit I [K00404; EC 7.1.1.9]
  ccoO (HUE57_00990): cytochrome-c oxidase, cbb3-type subunit II [K00405]
  HUE57_00995: cbb3-type cytochrome c oxidase subunit 3 [K00407]
  HUE57_01000: c-type cytochrome [K00406]
  HUE57_07605: TolC family protein [K12340]
  HUE57_17575: TolC family outer membrane protein [K12340]
  HUE57_04120: SLBB domain-containing protein [K01991]
  HUE57_14970: fused response regulator/phosphatase [K20977]
  HUE57_15285: SpoIIE family protein phosphatase [K20977]
  HUE57_14980: STAS domain-containing protein [K20978]
  flgM (HUE57_14220): flagellar biosynthesis anti-sigma factor FlgM [K02398]

This pathway is Two-component system - Candidatus Reidiella endopervernicosa.
KEGG pathway rev02020
Class: Environmental Information Processing > Signal transduction
